L-serine biosynthesis in Ammoniphilus oxalaticus

Class: Amino-acid biosynthesis. Proteins placed by automatic annotation (unreviewed entries).

Sub-pathway: L-serine from 3-phospho-D-glycerate
Step 1 of 3: phosphoglycerate dehydrogenase (EC 1.1.1.95); 2-oxoglutarate reductase (EC 1.1.1.399). Genes: BEP19_01640 (A0A419SN81)
  (2R)-3-phosphoglycerate + NAD(+) = 3-phosphooxypyruvate + NADH + H(+) [RHEA:12641]
  (R)-2-hydroxyglutarate + NAD(+) = 2-oxoglutarate + NADH + H(+) [RHEA:49612]
Step 2 of 3: phosphoserine transaminase (EC 2.6.1.52). Genes: serC (BEP19_04555, A0A419SM54)
  O-phospho-L-serine + 2-oxoglutarate = 3-phosphooxypyruvate + L-glutamate [RHEA:14329]
  4-(phosphooxy)-L-threonine + 2-oxoglutarate = (R)-3-hydroxy-2-oxo-4-phosphooxybutanoate + L-glutamate [RHEA:16573]
